Organism: Streptomyces phyllanthi. Proteins placed by automatic annotation (unreviewed entries).

Sub-pathway: (S)-ureidoglycolate from allantoate (aminidohydrolase route)
Step 1 of 1: allantoicase (EC 3.5.3.4). Genes: alc (FNH04_33480, A0A5N8WAZ7)
  allantoate + H2O = (S)-ureidoglycolate + urea [RHEA:11016]

Pathway: (S)-allantoin degradation (nitrogen metabolism) in Streptomyces phyllanthi.
